Organism: Pandoraea bronchicola. Proteins placed by automatic annotation (unreviewed entries).

Sub-pathway: D-alanine from L-alanine
Step 1 of 1: alanine racemase (EC 5.1.1.1). Genes: dadX (PBR20603_03554, A0A5E5BWS7)
  L-alanine = D-alanine [RHEA:20249]

Pathway: D-alanine biosynthesis (amino-acid biosynthesis) in Pandoraea bronchicola.
